# Cell division > cell cycle organisation > cell cycle control > CYCLIN-dependent protein kinase complex > catalytic component CDKE

Organism: Glycine max
Source: MapMan bin assignment (MapMan store resource 533)

Genes assigned to this bin (3):
- LOC100794990 (cyclin-dependent kinase E-1)
- LOC100813433 (cyclin-dependent kinase E-1)
- LOC100807993 (cyclin-dependent kinase E-1)

Identifier: 13.2.1.2.5
Parent bin: Cell division > cell cycle organisation > cell cycle control > CYCLIN-dependent protein kinase complex
